CTP biosynthesis via salvage pathway in Corallococcus llansteffanensis

Class: Pyrimidine metabolism. Proteins placed by automatic annotation (unreviewed entries).

Sub-pathway: CTP from cytidine
Step 1 of 3: uridine/cytidine kinase (EC 2.7.1.48). Genes: D7V93_15360 (A0A3A8PSD8)
  cytidine + ATP = CMP + ADP + H(+) [RHEA:24674]
  uridine + ATP = UMP + ADP + H(+) [RHEA:16825]
